Organism: Erigeron canadensis
Source: MapMan bin assignment (PLAZA 5.0)

Component (2):
ECA238G4153, ECA246G2949

Component (2):
ECA240G2436 ECA248G0400

MapMan bin: External stimuli response > pathogen > pattern-triggered immunity (PTI) network > fungal elicitor response > CERK1-LYK5 chitin receptor complex
Identifier: 26.9.1.2.1
Parent bin: External stimuli response > pathogen > pattern-triggered immunity (PTI) network > fungal elicitor response
Child terms with annotated genes: External stimuli response > pathogen > pattern-triggered immunity (PTI) network > fungal elicitor response > CERK1-LYK5 chitin receptor complex > component LYK5 (2); External stimuli response > pathogen > pattern-triggered immunity (PTI) network > fungal elicitor response > CERK1-LYK5 chitin receptor complex > component CERK1 (2)
